Pathway: Tyrosine metabolism - Hoylesella enoeca
KEGG pathway peo00350
Organism: Hoylesella enoeca (Prokaryotes > Bacteria > Bacteroidota > Hoylesella)
The steps and any description are KEGG's general ones. This genome's genes are matched to them by orthology.
Class: Metabolism > Amino acid metabolism

Reactions:
  L-Tyrosine <=> 3-(4-Hydroxyphenyl)pyruvate. L-Tyrosine + 2-Oxoglutarate <=> 3-(4-Hydroxyphenyl)pyruvate + L-Glutamate (R00734, EC 2.6.1.1, 2.6.1.9). Catalysed by aspartate aminotransferase: AS203_04045; histidinol-phosphate aminotransferase: AS203_10930, AS203_02370.
